Organism: Homo sapiens
Evidence: text mining, prediction, high-throughput screens or automatic expansion of pathway diagrams; not curated as such by hand

Text-mined or predicted regulation:
1. Transcription factors without a cited paper, each regulates transcription of [this gene product]: BACH1, SREBF2, USF2 [ReMap, DoRothEA confidence D]; CTCF, E2F4, EGR1, ETS1, FOXA1, HNF4A, MITF, PRDM14, TFAP2C [PAZAR, DoRothEA confidence D]; MAX, MXI1, MYC, NRF1 [ENCODE-proximal]

Target: MAN1B1
Identifier: Q9UKM7
Protein name: Endoplasmic reticulum mannosyl-oligosaccharide 1,2-alpha-mannosidase